16bestgem Ectocarpus fasciculatus MALE: stachyose degradation
Organism: Ectocarpus fasciculatus
6 reactions and 32 genes.

reaction | equation | compartment | EC | gene rule | PMID
GLUC1PURIDYLTRANS-RXN: UTP:alpha-D-glucose-1-phosphate uridylyltransferase | UTP + α-D-glucopyranose 1-phosphate + H+ <-> UDP-α-D-glucose + diphosphate | cytosol | - | (E_fasciculatus_M_contig3_9942_1) or (E_fasciculatus_M_contig10_583_1) or (E_fasciculatus_M_contig74_17091_1) or (E_fasciculatus_M_contig9_18481_1) or (E_fasciculatus_M_contig38_11745_1) or (E_fasciculatus_M_contig137_3112_1) or (E_fasciculatus_M_contig74_17091_1 and E_fasciculatus_M_contig38_11745_1) or (E_fasciculatus_M_contig22_7381_1) | -
UDPGLUCEPIM-RXN: UDPglucose 4-epimerase | UDP-α-D-glucose <-> UDP-α-D-galactose | cytosol | - | (E_fasciculatus_M_contig9_18480_1) or (E_fasciculatus_M_contig128_2508_1) or (E_fasciculatus_M_contig14_3345_1) or (E_fasciculatus_M_contig27_9037_1 and E_fasciculatus_M_contig27_9043_1) or (E_fasciculatus_M_contig9_18480_1 and E_fasciculatus_M_contig128_2508_1) | -
UTPHEXPURIDYLYLTRANS-RXN: UTP-monosaccharide-1-phosphate uridylyltransferase | H+ + α-D-galactose 1-phosphate + UTP <-> UDP-α-D-galactose + diphosphate | cytosol | - | (E_fasciculatus_M_contig3_9942_1) or (E_fasciculatus_M_contig38_11745_1) or (E_fasciculatus_M_contig9_18481_1) or (E_fasciculatus_M_contig74_17091_1) or (E_fasciculatus_M_contig74_17091_1 and E_fasciculatus_M_contig38_11745_1) or (E_fasciculatus_M_contig22_7381_1) or (E_fasciculatus_M_contig137_3112_1) | -
RXN-11501: alpha-galactosidase | stachyose + H2O -> raffinose + α-D-galactopyranose | cytosol | - | (E_fasciculatus_M_contig8_17700_1) or (E_fasciculatus_M_contig398_12133_1) or (E_fasciculatus_M_contig398_12133_1 and E_fasciculatus_M_contig8_17700_1) | -
GALACTOKIN-RXN: ATP:D-galactose 1-phosphotransferase | α-D-galactopyranose + ATP <-> H+ + α-D-galactose 1-phosphate + ADP | cytosol | - | (E_fasciculatus_M_contig149_3774_1) or (E_fasciculatus_M_contig82_17916_1) or (E_fasciculatus_M_contig11_1282_1) or (E_fasciculatus_M_contig50_14160_1) or (E_fasciculatus_M_contig137_3112_1) or (E_fasciculatus_M_contig166_4769_1) or (E_fasciculatus_M_contig28_9310_1) or (E_fasciculatus_M_contig166_4775_1) or (E_fasciculatus_M_contig29_9631_1) or (E_fasciculatus_M_contig50_14160_1 and E_fasciculatus_M_contig149_3774_1) or (E_fasciculatus_M_contig28_9310_1 and E_fasciculatus_M_contig166_4771_1 and E_fasciculatus_M_contig233_7846_1 and E_fasciculatus_M_contig82_17916_1 and E_fasciculatus_M_contig166_4777_1 and E_fasciculatus_M_contig166_4769_1 and E_fasciculatus_M_contig29_9631_1 and E_fasciculatus_M_contig166_4775_1 and E_fasciculatus_M_contig166_4776_1 and E_fasciculatus_M_contig166_4767_1 and E_fasciculatus_M_contig202_6703_1 and E_fasciculatus_M_contig166_4781_1) or (E_fasciculatus_M_contig11_1284_1) or (E_fasciculatus_M_contig166_4781_1) or (E_fasciculatus_M_contig202_6703_1) or (E_fasciculatus_M_contig166_4775_1 and E_fasciculatus_M_contig166_4777_1 and E_fasciculatus_M_contig166_4781_1) or (E_fasciculatus_M_contig11_1285_1) or (E_fasciculatus_M_contig390_12076_1) or (E_fasciculatus_M_contig28_9310_1 and E_fasciculatus_M_contig166_4777_1 and E_fasciculatus_M_contig29_9631_1 and E_fasciculatus_M_contig166_4775_1 and E_fasciculatus_M_contig202_6703_1 and E_fasciculatus_M_contig166_4781_1) | -
RXN-11502: raffinose alpha-galactosidase | raffinose + H2O -> α-D-galactopyranose + sucrose | cytosol | - | (E_fasciculatus_M_contig8_17700_1) or (E_fasciculatus_M_contig398_12133_1) or (E_fasciculatus_M_contig398_12133_1 and E_fasciculatus_M_contig8_17700_1) | -